Organism: Marchantia polymorpha
Source: MpolymorphaCyc enzyme list, placed on PMN pathways by enzyme name (computationally predicted pathway/genome database)

Reactions in order:
1. L-arginine + H+ => agmatine + CO2 (EC 4.1.1.19; location: periplasm (sensu Gram-negative Bacteria), cytosol)
   enzyme: arginine decarboxylase, biosynthetic, encoded by Mapoly0162s0006, Mapoly0078s0001, Mapoly0050s0022, Mapoly0055s0075
2. H2O + agmatine => ammonium + N-carbamoylputrescine (EC 3.5.3.12)
   enzyme: agmatine deaminase, encoded by Mapoly0016s0188
3. 2 H+ + N-carbamoylputrescine + H2O => putrescine + CO2 + ammonium (EC 3.5.1.53)
   enzyme: N-carbamoylputrescine amidohydrolase, encoded by Mapoly0103s0045

Genes (6): Mapoly0162s0006, Mapoly0078s0001, Mapoly0050s0022, Mapoly0055s0075, Mapoly0016s0188, Mapoly0103s0045

The pathway described above is: putrescine biosynthesis II

Identifier: PWY-43
Pathway class: Putrescine Biosynthesis
Part of: superpathway of polyamine biosynthesis II
Linked pathways: putrescine -> spermidine biosynthesis I
Evidence in the reference record: computational

Summary (from the reference record of this pathway):
General Information: The polyamines (the most common of which are putrescine, spermidine and spermine) are a group of positively charged organic polycations that are involved in many biological processes, including binding to nucleic acids, stabilizing membranes, and stimulating several enzymes. In plants, polyamines have been involved in senescence and morphogenesis [PMID 11537482]. Their specific molecular functions in vivo are however not yet fully understood. putrescine and spermidine are found in all life forms, and spermine is found mostly in eukaryotes. putrescine is formed from L-arginine by arginine decarboxylase (ADC) (this pathway or, putatively, via putrescine biosynthesis I). [Note: putrescine can also be formed directly from L-ornithine by ornithine decarboxylase (ODC; EC 4.1.1.7). However, it has been shown in the literature that Arabidopsis thaliana most likely lacks enzymes catalyzing reaction EC 4.1.1.17 [PMID 11576438] (but is present in other plant species).] There are two flavors of the ADC pathway. In both cases L-arginine is first converted to agmatine by a biosynthetic arginine decarboxylase. However, in enterobacteria and mycobacteria agmatine is converted directly to putrescine by the enzyme agmatinase (this pathway), while in higher plants, Pseudomonas spp., Aeromonas spp., and lactic bacteria, agmatine is first hydrolyzed by agmatine deiminase into N-carbamoylputrescine and ammonia, and putrescine is formed by removal of the ureido group from N-carbamoylputrescine by the enzyme N-carbamoylputrescine amidohydrolase (this pathway).
